Biotin biosynthesis in Methanohalophilus mahii DSM 5219

Genome GCF_000025865.1 (Euryarchaeota); 3 of 8 orthologous groups present.

- UbiE, Ubiquinone/menaquinone biosynthesis C-methylase UbiE/MenG (COG2226): MMAH_RS00210 (WP_013036524.1, 258 aa), MMAH_RS00700 (WP_013036619.1, 278 aa), MMAH_RS00710 (WP_013036621.1, 190 aa), MMAH_RS00785 (WP_013036635.1, 217 aa), MMAH_RS02610 (WP_013036994.1, 263 aa), MMAH_RS02615 (WP_013036995.1, 278 aa), MMAH_RS04610 (WP_013037379.1, 187 aa), MMAH_RS06455 (WP_013037741.1, 349 aa), MMAH_RS06475 (WP_013037745.1, 161 aa), MMAH_RS07325 (WP_013037914.1, 225 aa), MMAH_RS09450 (WP_013038329.1, 216 aa)
- BioB, Biotin synthase (COG0502; EC 2.8.1.6): MMAH_RS01385 (WP_013036757.1, 346 aa)
- BirA2, Biotin-protein ligase (COG0340; EC 6.3.4.15): MMAH_RS03135 (WP_013037091.1, 322 aa)
Not found in this genome: CypX (COG2124), BioW (COG1424), BioF (COG0156), BioA (COG0161), BioD (COG0132)
